Urea degradation in Nocardia aurantiaca

Class: Nitrogen metabolism. Proteins placed by automatic annotation (unreviewed entries).

Sub-pathway: CO(2) and NH(3) from urea (urease route)
Step 1 of 1: urease (EC 3.5.1.5). Genes: ureB (GLP40_17265, A0A6I3KUL5), ureC (GLP40_17260, A0A6I3KWT0), ureA (GLP40_17270, A0A6I3L1M9)
  urea + 2 H2O + H(+) = hydrogencarbonate + 2 NH4(+) [RHEA:20557]
